# Neuroactive ligand-receptor interaction - Coregonus clupeaformis (lake whitefish) (part 2 of 2)
KEGG pathway cclu04080
Organism: Coregonus clupeaformis (lake whitefish) (Eukaryotes > Animals > Fishes > other Teleostei)
The steps and any description are KEGG's general ones. This genome's genes are matched to them by orthology.

## Genes
* 121574213: neuropeptide FF receptor 1-like [K04240]
* 121583471: neuropeptide FF receptor 1-like [K04240]
* 121583999: neuropeptide FF receptor 1-like [K04240]
* npffr1l2 (121587191): neuropeptide FF receptor 1 like 2 [K04240]
* 121543148: urotensin-2 receptor [K04241]
* uts2r1 (121547975): urotensin-2 receptor [K04241]
* 121547976: urotensin-2 receptor-like [K04241]
* uts2r4 (121553924): urotensin-2 receptor [K04241]
* 121568290: urotensin-2 receptor-like [K04241]
* 121583934: urotensin-2 receptor-like [K04241]
* 123484090: urotensin-2 receptor-like [K04241]
* fshr (121547355): follicle-stimulating hormone receptor [K04247]
* lhcgr (121547666): lutropin-choriogonadotropic hormone receptor isoform X1 [K04248]
* 121547862: LOW QUALITY PROTEIN: lutropin-choriogonadotropic hormone receptor-like [K04248]
* 121556448: lutropin-choriogonadotropic hormone receptor-like [K04248]
* 121549205: thyrotropin receptor-like [K04249]
* 121552802: thyrotropin receptor-like [K04249]
* 123482211: thyrotropin receptor-like [K04249]
* 121551240: prostaglandin E2 receptor EP1 subtype-like [K04258]
* 121551811: prostaglandin E2 receptor EP1 subtype-like [K04258]
* ptger1a (121553989): prostaglandin E receptor 1a (subtype EP1) [K04258]
* 121570508: prostaglandin E2 receptor EP1 subtype-like [K04258]
* 121539647: prostaglandin E2 receptor EP2 subtype-like [K04259]
* 121545172: prostaglandin E2 receptor EP2 subtype [K04259]
* 121549216: prostaglandin E2 receptor EP2 subtype-like isoform X1 [K04259]
* ptger2b (121552834): prostaglandin E receptor 2b subtype EP2 [K04259]
* ptger3 (121532887): prostaglandin E2 receptor EP3 subtype [K04260]
* 121534794: prostaglandin E2 receptor EP4 subtype-like [K04261]
* 121541494: prostaglandin E2 receptor EP4 subtype-like [K04261]
* 121577143: prostaglandin E2 receptor EP4 subtype-like [K04261]
* 121581456: prostaglandin E2 receptor EP4 subtype-like [K04261]
* 121581877: prostaglandin E2 receptor EP4 subtype [K04261]
* 121582706: prostaglandin E2 receptor EP4 subtype-like [K04261]
* 121584225: prostaglandin E2 receptor EP4 subtype-like [K04261]
* ptgfr (121577419): prostaglandin F2-alpha receptor [K04262]
* 121567055: prostacyclin receptor-like [K04263]
* 121568243: prostacyclin receptor-like [K04263]
* 121532778: thromboxane A2 receptor-like [K04264]
* 121577251: thromboxane A2 receptor-like [K04264]
* 121537349: adenosine receptor A1-like [K04265]
* 121546808: adenosine receptor A1-like [K04265]
* 121574762: adenosine receptor A1-like [K04265]
* 121575777: adenosine receptor A3-like [K04265]
* 121575828: adenosine receptor A1-like [K04265]
* 121578361: adenosine receptor A1 [K04265]
* 121578486: adenosine receptor A1-like [K04265]
* 121578712: adenosine receptor A1-like [K04265]
* 121541610: adenosine receptor A2b [K04266]
* 121551280: adenosine receptor A2a [K04266]
* 121582587: adenosine receptor A2b [K04266]
* adora2aa (121584134): adenosine A2a receptor a [K04266]
* 121573551: adenosine receptor A2b [K04267]
* 121579444: adenosine receptor A2b-like [K04267]
* 121539522: adenosine receptor A3 [K04268]
* 121567200: P2Y purinoceptor 2-like [K04269]
* 121568359: P2Y purinoceptor 2-like [K04269]
* 121531472: uracil nucleotide/cysteinyl leukotriene receptor-like [K04270]
* si:dkey-78k11.9 (121537412): P2Y purinoceptor 1 [K04270]
* 121567172: P2Y purinoceptor 1-like [K04270]
* 121575564: P2Y purinoceptor 1-like [K04270]
* 121578614: P2Y purinoceptor 1-like [K04270]
* 123491078: P2Y purinoceptor 1-like [K04270]
* 121536588: P2Y purinoceptor 4-like [K04271]
* 121543011: P2Y purinoceptor 4 [K04271]
* 121554192: P2Y purinoceptor 3-like [K04271]
* si:dkey-6n21.13 (121572735): P2Y purinoceptor 3 [K04271]
* 121567201: P2Y purinoceptor 3-like [K04272]
* 121567830: P2Y purinoceptor 3 [K04272]
* 121554462: lysophosphatidic acid receptor 6 [K04273]
* lpar6a (121566865): lysophosphatidic acid receptor 6a [K04273]
* 121572741: lysophosphatidic acid receptor 6-like isoform X1 [K04273]
* 121573644: lysophosphatidic acid receptor 6-like [K04273]
* 121580009: lysophosphatidic acid receptor 6-like [K04273]
* 121531640: lysophosphatidic acid receptor 4 [K04275]
* 121537986: lysophosphatidic acid receptor 6 [K04275]
* 121546489: lysophosphatidic acid receptor 6-like [K04275]
* 121568320: lysophosphatidic acid receptor 4 [K04275]
* 123486140: lysophosphatidic acid receptor 4-like [K04275]
* 121538839: cannabinoid receptor type 1A-like [K04277]
* 121544416: cannabinoid receptor type 1A-like isoform X1 [K04277]
* 121549030: cannabinoid receptor type 1A-like [K04277]
* cnr1 (121552404): cannabinoid receptor 1 [K04277]
* 121557221: cannabinoid receptor 2-like [K04278]
* 121557731: cannabinoid receptor 2 [K04278]
* 121538978: platelet-activating factor receptor-like [K04279]
* 121538979: platelet-activating factor receptor-like [K04279]
* 121544424: platelet-activating factor receptor-like [K04279]
* 121544425: platelet-activating factor receptor [K04279]
* 121531905: gonadotropin-releasing hormone II receptor-like [K04280]
* 121570099: gonadotropin-releasing hormone II receptor-like isoform X2 [K04280]
* 121577455: gonadotropin-releasing hormone II receptor-like [K04280]
* 121585317: gonadotropin-releasing hormone II receptor-like [K04280]
* 123491529: gonadotropin-releasing hormone II receptor-like [K04280]
* 121531324: thyrotropin-releasing hormone receptor-like [K04282]
* 121546715: thyrotropin-releasing hormone receptor-like [K04282]
* 121558603: thyrotropin-releasing hormone receptor-like [K04282]
* trhr2 (121577283): thyrotropin releasing hormone receptor 2 [K04282]
* 121585437: thyrotropin-releasing hormone receptor-like isoform X1 [K04282]
* trhrb (121585523): thyrotropin-releasing hormone receptor b [K04282]
* 121542724: growth hormone secretagogue receptor type 1-like [K04284]
* 121543188: growth hormone secretagogue receptor type 1-like [K04284]
* ghsra (121587432): growth hormone secretagogue receptor a [K04284]
* mtnr1ab (121536191): melatonin receptor type 1A-A [K04285]
* 121560157: melatonin receptor type 1A-A [K04285]
* mtnr1al (121585804): melatonin receptor type 1A-like [K04285]
* 123485725: melatonin receptor type 1A-A-like [K04285]
* 121566913: melatonin receptor type 1B-B-like [K04286]
* 121568116: melatonin receptor type 1B-like [K04286]
* 121533699: sphingosine 1-phosphate receptor 1 [K04288]
* 121576461: sphingosine 1-phosphate receptor 1-like [K04288]
* lpar1 (121573344): lysophosphatidic acid receptor 1 [K04289]
* 121583619: lysophosphatidic acid receptor 1 [K04289]
* 121539909: sphingosine 1-phosphate receptor 3-like [K04290]
* 121574513: sphingosine 1-phosphate receptor 3-like [K04290]
* lpar2b (121546308): lysophosphatidic acid receptor 2b isoform X1 [K04291]
* 121551036: lysophosphatidic acid receptor 2-like isoform X1 [K04291]
* 121569750: lysophosphatidic acid receptor 2 [K04291]
* s1pr2 (121569070): sphingosine 1-phosphate receptor 2 [K04292]
* 121532735: sphingosine 1-phosphate receptor 4 [K04293]
* 121577315: sphingosine 1-phosphate receptor 4 [K04293]
* lpar3 (121533790): lysophosphatidic acid receptor 3 [K04294]
* 121539922: lysophosphatidic acid receptor 3-like [K04294]
* 121551309: sphingosine 1-phosphate receptor 1 [K04295]
* s1pr5b (121553938): sphingosine 1-phosphate receptor 5b [K04295]
* 121569459: sphingosine 1-phosphate receptor 1-like [K04295]
* 121571357: leukotriene B4 receptor 1-like [K04296]
* 121571358: leukotriene B4 receptor 1-like [K04296]
* 121580306: leukotriene B4 receptor 1-like [K04296]
* si:dkey-148a17.6 (121580314): leukotriene B4 receptor 1 [K04296]
* 123483174: leukotriene B4 receptor 1-like [K04296]
* 123484721: prostaglandin D2 receptor 2-like [K04296]
* ltb4r2b (121534711): leukotriene B4 receptor 2b [K04297]
* 121581550: leukotriene B4 receptor 1-like [K04297]
* 121556972: P2Y purinoceptor 14 [K04299]
* 121556979: P2Y purinoceptor 14-like [K04299]
* 121537320: relaxin receptor 1-like [K04306]
* rxfp1 (121541427): relaxin receptor 1 [K04306]
* 121541353: LOW QUALITY PROTEIN: relaxin receptor 2-like [K04307]
* 121573726: relaxin receptor 1-like [K04307]
* 121578986: relaxin receptor 1-like [K04307]
* 121580068: relaxin receptor 2-like [K04307]
* prlh2r (121539709): prolactin releasing hormone 2 receptor [K04314]
* 121562145: prolactin-releasing peptide receptor-like [K04314]
* 121568248: prolactin-releasing peptide receptor-like [K04314]
* 121574382: prolactin-releasing peptide receptor-like [K04314]
* 121583290: prolactin-releasing peptide receptor-like [K04314]
* 121584169: prolactin-releasing peptide receptor-like [K04314]
* 121587384: prolactin-releasing peptide receptor-like [K04314]
* 121551768: melanin-concentrating hormone receptor 1-like [K04320]
* 121553850: melanin-concentrating hormone receptor 1-like [K04320]
* 121568643: melanin-concentrating hormone receptor 1-like [K04320]
* 123488230: melanin-concentrating hormone receptor 1-like [K04320]
* 121536525: cysteinyl leukotriene receptor 1-like [K04322]
* 121561001: cysteinyl leukotriene receptor 1-like [K04322]
* 121575976: cysteinyl leukotriene receptor 2-like [K04322]
* 121578794: cysteinyl leukotriene receptor 2-like [K04322]
* cysltr2b (121567184): cysteinyl leukotriene receptor 2 [K04323]
* 121574358: cysteinyl leukotriene receptor 2-like [K04323]
* 121580357: cysteinyl leukotriene receptor 2 [K04323]
* calcr (121572971): calcitonin gene-related peptide type 1 receptor [K04576]
* 121586744: calcitonin gene-related peptide type 1 receptor [K04576]
* 121536030: calcitonin gene-related peptide type 1 receptor isoform X2 [K04577]
* 121536482: calcitonin gene-related peptide type 1 receptor [K04577]
* 121538456: calcitonin gene-related peptide type 1 receptor [K04577]
* 121545596: calcitonin gene-related peptide type 1 receptor isoform X1 [K04577]
* 121554903: calcitonin gene-related peptide type 1 receptor [K04577]
* 121551688: corticotropin-releasing factor receptor 1 [K04578]
* 121569718: corticotropin-releasing factor receptor 1-like [K04578]
* 121535367: corticotropin-releasing factor receptor 2 [K04579]
* 121581055: corticotropin-releasing factor receptor 2 isoform X1 [K04579]
* 121557075: glucagon receptor-like [K04580]
* 121567424: glucagon receptor-like [K04580]
* 121547433: glucagon-like peptide 2 receptor [K04582]
* 121582445: glucagon-like peptide 2 receptor [K04582]
* 121551464: glucagon receptor-like isoform X1 [K04583]
* gcgrb (121554023): glucagon receptor [K04583]
* 121569996: glucagon receptor isoform X1 [K04583]
* 121582426: glucagon receptor-like [K04583]
* 121532760: growth hormone-releasing hormone receptor-like [K04584]
* 121577228: growth hormone-releasing hormone receptor-like [K04584]
* 121534663: parathyroid hormone/parathyroid hormone-related peptide receptor-like [K04585]
* pth1r (121581327): parathyroid hormone/parathyroid hormone-related peptide receptor [K04585]
* pth3r (121582309): parathyroid hormone 3 receptor [K04585]
* 121536238: parathyroid hormone 2 receptor-like [K04586]
* 121554186: parathyroid hormone 2 receptor-like [K04586]
* pth2ra (121555016): parathyroid hormone 2 receptor a isoform X1 [K04586]
* adcyap1r1b (121533859): pituitary adenylate cyclase-activating polypeptide type I receptor isoform X1 [K04587]
* 121581616: pituitary adenylate cyclase-activating polypeptide type I receptor-like [K04587]
* 121536130: secretin receptor-like [K04588]
* 121562639: vasoactive intestinal polypeptide receptor-like [K04588]
* 121563107: secretin receptor-like isoform X1 [K04588]
* 121563710: secretin receptor-like [K04588]
* 121564854: vasoactive intestinal polypeptide receptor-like isoform X1 [K04588]
* 123489048: vasoactive intestinal polypeptide receptor-like [K04588]
* 121533860: pituitary adenylate cyclase-activating polypeptide type I receptor [K04589]
* vipr1a (121535381): vasoactive intestinal polypeptide receptor [K04589]
* 121540032: pituitary adenylate cyclase-activating polypeptide type I receptor-like [K04589]
* vipr1b (121559126): vasoactive intestinal polypeptide receptor 1b [K04589]
* ghrhr2 (121581738): growth hormone releasing hormone receptor 2 [K04589]
* 121535175: vasoactive intestinal polypeptide receptor 2-like [K04590]
* 121549797: vasoactive intestinal polypeptide receptor 2-like [K04590]
* 121570473: vasoactive intestinal polypeptide receptor 2 [K04590]
* 121581701: vasoactive intestinal polypeptide receptor 2-like [K04590]
* 121539609: metabotropic glutamate receptor 1 isoform X1 [K04603]
* 121548777: metabotropic glutamate receptor 1 isoform X1 [K04603]
* grm1a (121552485): metabotropic glutamate receptor 1 isoform X1 [K04603]
* 121541374: metabotropic glutamate receptor 5 [K04604]
* 121566811: metabotropic glutamate receptor 5-like isoform X1 [K04604]
* 121567809: metabotropic glutamate receptor 5 isoform X2 [K04604]
* 121575043: metabotropic glutamate receptor 2-like [K04605]
* 121575219: metabotropic glutamate receptor 2 [K04605]
* 121577581: metabotropic glutamate receptor 2-like [K04605]
* 121578151: metabotropic glutamate receptor 2-like isoform X1 [K04605]
* grm3 (121531947): metabotropic glutamate receptor 3 [K04606]
* 121576583: metabotropic glutamate receptor 3-like [K04606]
* 121576584: metabotropic glutamate receptor 3-like [K04606]
* 121537271: metabotropic glutamate receptor 4-like [K04607]
* 121545621: metabotropic glutamate receptor 4-like [K04607]
* 121574923: metabotropic glutamate receptor 4-like [K04607]
* 121578349: metabotropic glutamate receptor 4-like [K04607]
* 123481790: metabotropic glutamate receptor 4-like [K04607]
* grm6a (121546069): glutamate receptor, metabotropic 6a [K04608]
* 121575021: metabotropic glutamate receptor 6-like isoform X1 [K04608]
* 121578261: metabotropic glutamate receptor 6-like [K04608]
* 121538611: metabotropic glutamate receptor 7 [K04609]
* 121545333: metabotropic glutamate receptor 7-like isoform X1 [K04609]
* 121574703: metabotropic glutamate receptor 7-like [K04609]
* 121577905: metabotropic glutamate receptor 7 [K04609]
* 121532040: metabotropic glutamate receptor 8-like [K04610]
* 121540543: metabotropic glutamate receptor 8-like [K04610]
* 121543659: metabotropic glutamate receptor 8 isoform X1 [K04610]
* grm8a (121546218): glutamate receptor, metabotropic 8a isoform X1 [K04610]
* 121543898: gamma-aminobutyric acid type B receptor subunit 2-like [K04615]
* gabbr1a (121553181): LOW QUALITY PROTEIN: gamma-aminobutyric acid type B receptor subunit 1 [K04615]
* 121572235: gamma-aminobutyric acid type B receptor subunit 1-like isoform X1 [K04615]
* 121572543: gamma-aminobutyric acid type B receptor subunit 2 [K04615]
* 121586754: gamma-aminobutyric acid type B receptor subunit 2 [K04615]
* gabbr1b (121586832): gamma-aminobutyric acid type B receptor subunit 1 [K04615]
* 123492669: gamma-aminobutyric acid type B receptor subunit 2-like [K04615]
* gpr156 (121537084): probable G-protein coupled receptor 156 [K04617]
* 121571638: probable G-protein coupled receptor 156 [K04617]
* 121552594: acetylcholine receptor subunit alpha-like [K04803]
* chrna2a (121539722): nicotinic acetylcholine receptor alpha-2 [K04804]
* 121552088: nicotinic acetylcholine receptor alpha-2 [K04804]
* 121556175: nicotinic acetylcholine receptor alpha-2 [K04804]
* 121537466: neuronal acetylcholine receptor subunit alpha-4-like isoform X1 [K04806]
* 121583263: nicotinic acetylcholine receptor alpha-5 [K04807]
* 121564294: neuronal acetylcholine receptor subunit alpha-3-like [K04808]
* 121551908: neuronal acetylcholine receptor subunit alpha-7-like [K04809]
* 121554566: nicotinic acetylcholine receptor beta-1 [K04812]
* chrnb1 (121572159): nicotinic acetylcholine receptor beta-1 [K04812]
* 121542427: neuronal acetylcholine receptor subunit beta-2-like [K04813]
* 121542708: neuronal acetylcholine receptor subunit beta-2 [K04813]
* 121582270: nicotinic acetylcholine receptor beta-4 [K04815]
* chrnd (121549801): nicotinic acetylcholine receptor delta [K04816]
* chrne (121573634): nicotinic acetylcholine receptor epsilon [K04817]
* 121534688: nicotinic acetylcholine receptor gamma [K04818]
* chrng (121581356): nicotinic acetylcholine receptor gamma [K04818]
* 121549166: trace amine-associated receptor 1-like [K05051]
* 121549168: trace amine-associated receptor 1-like [K05051]
* 121549170: trace amine-associated receptor 1-like [K05051]
* 121549171: trace amine-associated receptor 1-like [K05051]
* 121552159: trace amine-associated receptor 13c-like [K05051]
* 121552801: trace amine-associated receptor 1-like [K05051]
* 121552815: trace amine-associated receptor 1-like [K05051]
* 121554885: trace amine-associated receptor 8a-like [K05051]
* 121554887: trace amine-associated receptor 6-like [K05051]
* 121554895: trace amine-associated receptor 6-like [K05051]
* 121554896: trace amine-associated receptor 13c-like [K05051]
* 121554899: trace amine-associated receptor 13c-like [K05051]
* 121554900: trace amine-associated receptor 13c-like [K05051]
* 121554901: trace amine-associated receptor 13c-like [K05051]
* 121554902: trace amine-associated receptor 13c-like [K05051]
* 121555156: trace amine-associated receptor 6-like [K05051]
* 121574196: trace amine-associated receptor 6-like [K05051]
* 121580341: trace amine-associated receptor 13c-like [K05051]
* 123482440: trace amine-associated receptor 1-like [K05051]
* 123484275: trace amine-associated receptor 6-like [K05051]
* 123484276: trace amine-associated receptor 6-like [K05051]
* 121534779: neuromedin-U receptor 1-like [K05052]
* nmur3 (121578790): LOW QUALITY PROTEIN: neuromedin-U receptor 2 [K05052]
* 121581678: neuromedin-U receptor 1-like [K05052]
* 123488196: neuromedin-U receptor 1-like [K05052]
* 121536260: melanin-concentrating hormone receptor 1-like [K05054]
* 121545641: melanin-concentrating hormone receptor 2-like [K05054]
* 121555951: melanin-concentrating hormone receptor 2-like [K05054]
* lepr (121533809): leptin receptor [K05062]
* 121540453: leptin receptor [K05062]
* 121541637: growth hormone receptor [K05080]
* 121547809: growth hormone receptor [K05080]
* 121581895: growth hormone receptor [K05080]
* 121582555: growth hormone receptor [K05080]
* 121585131: growth hormone receptor [K05080]
* prlra (121573416): prolactin receptor a [K05081]
* 121583395: prolactin receptor [K05081]
* 121584668: prolactin receptor [K05081]
* gabra6a (121530960): gamma-aminobutyric acid receptor subunit alpha-6a isoform X1 [K05175]
* 121534288: gamma-aminobutyric acid receptor subunit alpha-2-like [K05175]
* gabra4 (121535788): gamma-aminobutyric acid receptor subunit alpha-4 [K05175]
* 121541690: gamma-aminobutyric acid receptor subunit alpha-6 [K05175]
* 121541809: gamma-aminobutyric acid receptor subunit alpha-3 isoform X1 [K05175]
* 121544798: gamma-aminobutyric acid receptor subunit alpha-2 isoform X1 [K05175]
* 121545698: gamma-aminobutyric acid receptor subunit alpha-4-like [K05175]
* 121546269: gamma-aminobutyric acid receptor subunit alpha-2-like [K05175]
* 121574022: gamma-aminobutyric acid receptor subunit alpha-6 [K05175]
* gabra1 (121579213): gamma-aminobutyric acid receptor subunit alpha-1 [K05175]
* 121530948: gamma-aminobutyric acid receptor subunit beta-2-like isoform X1 [K05181]
* 121539431: gamma-aminobutyric acid receptor subunit beta-1-like [K05181]
* 121538444: gamma-aminobutyric acid receptor subunit delta [K05184]
* gabrd (121545582): gamma-aminobutyric acid receptor subunit delta [K05184]
* 121534184: gamma-aminobutyric acid receptor subunit gamma-3 [K05186]
* gabrg1 (121539428): gamma-aminobutyric acid receptor subunit gamma-1 [K05186]
* 121545210: LOW QUALITY PROTEIN: gamma-aminobutyric acid receptor subunit gamma-3 [K05186]
* 121574025: gamma-aminobutyric acid receptor subunit gamma-2-like isoform X1 [K05186]
* 121553732: gamma-aminobutyric acid receptor subunit pi-like [K05189]
* 121582704: gamma-aminobutyric acid receptor subunit pi-like [K05189]
* 121539586: gamma-aminobutyric acid receptor subunit rho-2-like [K05190]
* 121541808: gamma-aminobutyric acid receptor subunit beta-4-like [K05192]
* 121530797: glycine receptor subunit alphaZ1 isoform X1 [K05193]
* glra1 (121538721): glycine receptor subunit alphaZ1 isoform X1 [K05193]
* glra3 (121555096): glycine receptor alpha-3 [K05195]
* glrbb (121541468): glycine receptor, beta b isoform X1 [K05196]
* 121559651: LOW QUALITY PROTEIN: glycine receptor subunit beta [K05196]
* 123488009: glycine receptor subunit beta-like isoform X1 [K05196]
* 121555533: glutamate receptor 1 isoform X3 [K05197]
* 121574079: glutamate receptor 1 isoform X1 [K05197]
* 121561257: glutamate receptor 2 isoform X1 [K05198]
* grik1a (121542034): glutamate receptor, ionotropic kainate 1 [K05201]
* 121566853: glutamate receptor, ionotropic kainate 1 [K05201]
* 121586438: glutamate receptor ionotropic, kainate 5-like [K05205]
* 121584395: glutamate receptor delta-2 subunit [K05207]
* grid2 (121587506): glutamate receptor delta-2 subunit [K05207]
* 121541717: glutamate receptor ionotropic, NMDA 1 isoform X1 [K05208]
* grin1b (121584593): glutamate receptor ionotropic, NMDA 1b isoform X1 [K05208]
* 121557545: glutamate receptor ionotropic, NMDA 2A [K05209]
* grin2bb (121557713): glutamate receptor ionotropic, NMDA 2B [K05210]
* 121568999: glutamate receptor ionotropic, NMDA 2B [K05210]
* grin2ca (123486028): glutamate receptor, ionotropic, N-methyl D-aspartate 2Ca [K05211]
* 121550888: P2X purinoceptor 2 [K05216]
* p2rx2 (121584066): P2X purinoceptor 2 [K05216]
* p2rx3b (121535786): P2X purinoceptor 3 [K05217]
* 121536881: P2X purinoceptor 3 [K05217]
* 121551227: P2X purinoceptor 4 [K05218]
* p2rx4a (121582057): P2X purinoceptor 4 [K05218]
* p2rx7 (121551193): P2X purinoceptor 7 isoform X1 [K05220]
* 121579432: transient receptor potential cation channel subfamily V member 1 [K05222]
* apln (121535203): apelin [K05225]
* 121542324: cholecystokinin-like [K05226]
* cckb (121585632): cholecystokinin [K05226]
* 121538749: proopiomelanocortin [K05228]
* 121544567: proopiomelanocortin [K05228]
* 121549265: proopiomelanocortin [K05228]
* 121555324: pro-melanin-concentrating hormone [K05229]
* pmch (121579000): pro-melanin-concentrating hormone [K05229]
* pmchl (121582546): pro-melanin-concentrating hormone [K05229]
* 121556565: neuropeptide Y [K05232]
* 121572951: neuropeptide Y [K05232]
* 121585661: neuropeptide Y [K05232]
* 121567052: somatostatin-1A [K05237]
* sst1.2 (121568214): LOW QUALITY PROTEIN: somatostatin 1.2 [K05237]
* 121568215: somatostatin-1A-like [K05237]
* 121537500: cortistatin [K05238]
* sst6 (121537504): cortistatin [K05238]
* 121571910: protachykinin [K05239]
* 121582472: isotocin-neurophysin IT 1 isoform X1 [K05243]
* 121570540: orexin [K05246]
* npffl (121574740): neuropeptide FF-amide peptide [K05247]
* nmu (121539867): neuromedin U [K05249]
* tshba (121578717): thyroid stimulating hormone subunit beta a [K05251]
* trh (121537547): thyrotropin-releasing hormone [K05253]
* 121545383: thyrotropin-releasing hormone [K05253]
* ghrl (121575244): ghrelin [K05254]
* crhb (121549512): corticotropin releasing hormone b [K05256]
* 121578661: urocortin-3-like [K05257]
* 121535958: glucagon-1 [K05259]
* 121575758: VIP peptides-like [K05260]
* 121578293: VIP peptides [K05260]
* 121555726: parathyroid hormone [K05261]
* 121553545: VIP peptides [K05264]
* 121583371: VIP peptides [K05264]
* mlnr (121566868): growth hormone secretagogue receptor type 1 [K05266]
* prlh2 (121570616): prolactin-releasing peptide [K05269]
* 121531954: leptin [K05424]
* 121542449: leptin [K05424]
* 121551272: growth hormone [K05438]
* 121567031: growth hormone [K05438]
* 121568185: growth hormone [K05438]
* 121569713: growth hormone [K05438]
* 121580136: growth hormone [K05438]
* 121550384: prolactin [K05439]
* 121557239: prolactin [K05439]
* 121570599: prolactin [K05439]
* 123484576: prolactin [K05439]
* tspo (121575070): translocator protein [K05770]
* 121578184: translocator protein [K05770]
* 121539067: glucocorticoid receptor isoform X1 [K05771]
* 121553748: D(1C) dopamine receptor-like [K05840]
* 121576002: D(1B) dopamine receptor-like [K05840]
* 121578634: D(1B) dopamine receptor-like [K05840]
* 121581512: D(5)-like dopamine receptor [K05840]
* 121571921: thyroid hormone receptor beta isoform X3 [K08362]
* 121534619: G-protein coupled receptor 54 [K08374]
* 121581503: G-protein coupled receptor 54-like [K08374]
* 121584029: G-protein coupled receptor 54-like [K08374]
* 121541116: neuropeptide FF receptor 2 [K08375]
* zmp:0000001069 (121553972): neuropeptide Y receptor type 2 [K08375]
* 121582146: neuropeptide FF receptor 2-like isoform X1 [K08375]
* 121537363: neuropeptides B/W receptor type 2 [K08377]
* 121564828: neuropeptides B/W receptor type 2-like [K08377]
* 121587317: pyroglutamylated RF-amide peptide receptor [K08378]
* 123486251: LOW QUALITY PROTEIN: pyroglutamylated RF-amide peptide receptor-like [K08378]
* 121550964: P2Y purinoceptor 8 isoform X1 [K08386]
* 121557988: P2Y purinoceptor 8 [K08386]
* 121577330: P2Y purinoceptor 8-like [K08386]
* p2ry11 (121569067): P2Y purinoceptor 11 [K08387]
* 121566979: P2Y purinoceptor 13-like [K08388]
* 121566981: P2Y purinoceptor 13-like [K08388]
* 121566982: P2Y purinoceptor 13-like [K08388]
* 121566983: P2Y purinoceptor 13-like [K08388]
* 121566985: G-protein coupled receptor 87-like [K08388]
* 121566986: P2Y purinoceptor 13-like [K08388]
* 121567174: P2Y purinoceptor 13-like [K08388]
* 121568309: P2Y purinoceptor 13 [K08388]
* 123483474: P2Y purinoceptor 13-like [K08388]
* 123483475: P2Y purinoceptor 13-like [K08388]
* 123483476: P2Y purinoceptor 13-like [K08388]
* 121531392: relaxin-3 receptor 1-like [K08397]
* 121532716: relaxin-3 receptor 1-like [K08397]
* 121539838: relaxin-3 receptor 1-like [K08397]
* rxfp3.3a2 (121548405): relaxin-3 receptor 1 [K08397]
* rxfp3.3a1 (121572769): relaxin-3 receptor 1 [K08397]
* 121572931: relaxin-3 receptor 1-like [K08397]
* 121574407: relaxin-3 receptor 1-like [K08397]
* 121583225: relaxin-3 receptor 1-like [K08397]
* 121585322: relaxin-3 receptor 1-like [K08397]
* 121545109: glycoprotein hormones alpha chain 1 [K08522]
* agt (121547622): angiotensinogen [K09821]
* 121531388: calcitonin-1 isoform X1 [K12332]
* 121556197: calcitonin-1 isoform X1 [K12332]
* adma (121555712): adrenomedullin a [K12333]
* pdyn (121538256): proenkephalin B (prodynorphin) [K15840]
* 121586806: endothelin-1-like [K16366]
* 121550449: membrane-associated progesterone receptor component 1-like [K17278]
* 121555325: membrane-associated progesterone receptor component 2-like [K17278]
* 121556693: membrane-associated progesterone receptor component 2 isoform X1 [K17278]
* 121577005: membrane-associated progesterone receptor component 1 [K17278]
* 121579398: membrane-associated progesterone receptor component 1 [K17278]
* insl5b (121580675): insulin-like 5b [K22001]
* 121539577: tuberoinfundibular peptide of 39 residues [K23143]
* pth2 (121544300): tuberoinfundibular peptide of 39 residues [K23143]
* uts2d (121533756): urotensin-2B [K24267]
* 121576555: urotensin-2B [K24267]
* gpha2 (121554366): glycoprotein hormone alpha-2 [K25483]
* 121572727: glycoprotein hormone alpha-2 [K25483]
* gphb5 (121544345): glycoprotein hormone beta-5 [K25484]
* 121554217: glycoprotein hormone beta-5 [K25484]
* 121536962: uncharacterized protein LOC121536962 isoform X1 [K25690]
* 121543732: spexin [K25694]
* spx (121546302): spexin [K25694]
* 121571033: membrane progestin receptor epsilon [K26170]
* 121538541: opioid growth factor receptor [K27951]
* ogfrl1 (121553380): opioid growth factor receptor-like protein 1 [K27951]
